UDP-N-acetyl-alpha-D-glucosamine biosynthesis in Anopheles dirus

Class: Nucleotide-sugar biosynthesis. Proteins placed by automatic annotation (unreviewed entries).

Sub-pathway: N-acetyl-alpha-D-glucosamine 1-phosphate from alpha-D-glucosamine 6-phosphate (route I)
Step 2 of 2: phosphoacetylglucosamine mutase (EC 5.4.2.3). Genes: ADIR004141 (A0A182N917)
  N-acetyl-alpha-D-glucosamine 1-phosphate = N-acetyl-D-glucosamine 6-phosphate [RHEA:23804]

Sub-pathway: alpha-D-glucosamine 6-phosphate from D-fructose 6-phosphate
Step 1 of 1: glutamine--fructose-6-phosphate transaminase (isomerizing) (EC 2.6.1.16). Genes: ADIR002120 (A0A182N3A8)
  D-fructose 6-phosphate + L-glutamine = D-glucosamine 6-phosphate + L-glutamate [RHEA:13237]
